Organism: Homo sapiens
Evidence: text mining, prediction, high-throughput screens or automatic expansion of pathway diagrams; not curated as such by hand

Text-mined or predicted regulation:
Transcription factors without a cited paper, each regulates transcription of [this gene product]: CEBPA, E2F1, ESR1, FOS, STAT1, TP53 [PAZAR, DoRothEA confidence D]

Target: ARL13A
Identifier: Q5H913
Protein name: ADP-ribosylation factor-like protein 13A